One subsystem of EMBL GEMs Microbacterium maritypicum MF109, a genome-scale metabolic model of Microbacterium maritypicum MF109: 6 reactions and 3 genes.
The model file names no subsystems; reactions are grouped by the subsystem or pathway that their identifiers have in BiGG, VMH, KEGG or MetaCyc, so a group may be only a fragment of its pathway.

1. Aldehyde dehydrogenase  propanal  NAD
   H2O + NAD+ + Propanal -> 2 H+ + NADH + Propionate (n-C3:0)  (cytosol)
   Genes: WP_021198827.1

2. Aldehyde dehydrogenase  aminoacetaldehyde  NAD
   H2O + NAD+ + Aminoacetaldehyde -> Glycine + H+ + NADH  (cytosol)
   Genes: WP_021198827.1

3. Aldehyde dehydrogenase  hexanal  NAD, EC 1.2.1.3, 1.2.1.36, 1.2.1.48
   H2O + NAD+ + Hexanal -> 2 H+ + Hexanoate (n-C6:0) + NADH  (cytosol)
   Genes: WP_021198827.1

4. Arabinose reductase, EC 1.1.1.2, 1.1.1.21
   L-Arabinose + H+ + NADPH <-> NADP+ + L Arabinitol  (cytosol)
   Genes: WP_021199347.1

5. FORAMD, EC 3.5.1.49
   H2O + Formamide -> Formate + Ammonium  (cytosol)
   Genes: WP_021201226.1

6. B phosphoglucomutase, EC 5.4.2.6
   Beta D glucose 6 phosphate <-> Beta D Glucose 1 phosphate  (cytosol)

Genes: WP_021198827.1, WP_021199347.1, WP_021201226.1

Subsystem: Carbohydrates and related molecules